Organism: Rattus norvegicus (translated from human by orthology)
Evidence: text mining, prediction, high-throughput screens or automatic expansion of pathway diagrams; not curated as such by hand

Text-mined or predicted regulation:
- Transcription factors without a cited paper, each regulates transcription of [this gene product]: Egr1, Tp53 [PAZAR, DoRothEA confidence D]

Target: Nxnl1
Identifier: A0A0G2K4X6